Organism: Homo sapiens
Evidence: text mining, prediction, high-throughput screens or automatic expansion of pathway diagrams; not curated as such by hand

Text-mined or predicted regulation:
AHR (Aryl hydrocarbon receptor) induces transcription of [this gene product] [ExTRI; PMID 24914937]
ARNT (Aryl hydrocarbon receptor nuclear translocator) induces transcription of [this gene product] [ExTRI; PMID 24914937]
DNMT3B (DNA (cytosine-5)-methyltransferase 3B) induces transcription of [this gene product] [ExTRI; PMID 23397112]
ESR2 (Estrogen receptor beta) induces transcription of [this gene product] [ExTRI; PMID 24914937]
MYB (Transcriptional activator Myb) induces transcription of [this gene product] [ExTRI; PMID 24151295]
SOX17 (Transcription factor SOX-17) induces transcription of [this gene product] [ExTRI; PMID 20123909]
STAT5B (Signal transducer and activator of transcription 5B) induces transcription of [this gene product] [ExTRI; PMID 24914937]
Transcription factors without a cited paper, each regulates transcription of [this gene product]: ATF4 [HOCOMOCO, JASPAR, ReMap, DoRothEA confidence C]; CEBPA, CTCF, EGR1, FOXA1, PRDM14, STAT1, TAL1, TFAP2C [PAZAR, DoRothEA confidence D]; GATA3 [JASPAR, PAZAR, DoRothEA confidence C]

Target: STS
Identifier: P08842
Protein name: Steryl-sulfatase